# Cellular respiration > tricarboxylic acid cycle > 2-oxoglutarate dehydrogenase complex > component E1

Organism: Oropetium thomaeum
Source: MapMan bin assignment (PLAZA 5.0)

Genes assigned to this bin (1):
- Ot_Chr6_g08792

Identifier: 2.3.4.1
Parent bin: Cellular respiration > tricarboxylic acid cycle > 2-oxoglutarate dehydrogenase complex
